Organism: Carpinus fangiana
Source: MapMan bin assignment (PLAZA 5.0)

Genes assigned to this bin (1):
- Cfa023191

MapMan bin: RNA processing > RNA 3'-end processing > mRNA polyadenylation > Cleavage and Polyadenylation Specificity Factor (CPSF) complex > component CPSF100/Ydh1
Identifier: 16.3.1.2.2
Parent bin: RNA processing > RNA 3'-end processing > mRNA polyadenylation > Cleavage and Polyadenylation Specificity Factor (CPSF) complex
